# Inositol phosphate metabolism - Pelolinea submarina
KEGG pathway psub00562
Organism: Pelolinea submarina (Prokaryotes > Bacteria > Chloroflexota > Pelolinea)
Projected from a reference pathway through KEGG orthologs, so not all of it need apply to this organism.
Class: Metabolism > Carbohydrate metabolism

## Reactions
  1D-myo-Inositol 3-phosphate => myo-Inositol. 1D-myo-Inositol 3-phosphate + H2O <=> myo-Inositol + Orthophosphate (R01187, EC 3.1.3.25). Catalysed by myo-inositol-1(or 4)-monophosphatase: Pelsub_P0296.
  Inositol 1-phosphate => myo-Inositol. Inositol 1-phosphate + H2O <=> myo-Inositol + Orthophosphate (R01185, EC 3.1.3.25). Catalysed by myo-inositol-1(or 4)-monophosphatase: Pelsub_P0296.
  myo-Inositol <=> 2,4,6/3,5-Pentahydroxycyclohexanone. myo-Inositol + NAD+ <=> 2,4,6/3,5-Pentahydroxycyclohexanone + NADH + H+ (R01183, EC 1.1.1.18). Catalysed by myo-inositol 2-dehydrogenase / D-chiro-inositol 1-dehydrogenase: Pelsub_P1203.
  2,4,6/3,5-Pentahydroxycyclohexanone <=> 3D-3,5/4-Trihydroxycyclohexane-1,2-dione. 2,4,6/3,5-Pentahydroxycyclohexanone <=> 3D-3,5/4-Trihydroxycyclohexane-1,2-dione + H2O (R02782, EC 4.2.1.44). Catalysed by inosose dehydratase: Pelsub_P1202.
  3D-3,5/4-Trihydroxycyclohexane-1,2-dione => 5-Deoxy-D-glucuronate. 3D-3,5/4-Trihydroxycyclohexane-1,2-dione + H2O <=> 5-Deoxy-D-glucuronate (R08603, EC 3.7.1.22). Catalysed by 3D-(3,5/4)-trihydroxycyclohexane-1,2-dione acylhydrolase (decyclizing): Pelsub_P1198.
  5-Deoxy-D-glucuronate <=> 2-Deoxy-5-keto-D-gluconic acid (R08503, EC 5.3.1.30). Catalysed by 5-deoxy-glucuronate isomerase: Pelsub_P1197.
  Glycerone phosphate => D-Glyceraldehyde 3-phosphate. D-Glyceraldehyde 3-phosphate <=> Glycerone phosphate (R01015, EC 5.3.1.1). Catalysed by triosephosphate isomerase (TIM): Pelsub_P2408, Pelsub_P3000.
  3-Dehydro-scyllo-inosose => 5-Dehydro-L-gluconate. 3-Dehydro-scyllo-inosose + H2O <=> 5-Dehydro-L-gluconate (R11771, EC 3.7.1.-). Catalysed by 3-dehydro-scyllo-inosose hydrolase: Pelsub_P1105.
  myo-Inositol 4-phosphate => myo-Inositol. myo-Inositol 4-phosphate + H2O <=> myo-Inositol + Orthophosphate (R01186, EC 3.1.3.25). Catalysed by myo-inositol-1(or 4)-monophosphatase: Pelsub_P0296.
  1D-chiro-Inositol <=> 1-Keto-D-chiro-inositol. 1D-chiro-Inositol + NAD+ <=> 1-Keto-D-chiro-inositol + NADH + H+ (R09951, EC 1.1.1.369). Catalysed by myo-inositol 2-dehydrogenase / D-chiro-inositol 1-dehydrogenase: Pelsub_P1203.
